Organism: Micromonospora viridifaciens. Proteins placed by automatic annotation (unreviewed entries).

Member: phosphoenolpyruvate carboxykinase (GTP) (EC 4.1.1.32). Genes: pckG (GA0074695_6160, A0A1C4ZVB4)
  oxaloacetate + GTP = phosphoenolpyruvate + GDP + CO2 [RHEA:10388]
Member: fructose-bisphosphatase (EC 3.1.3.11). Genes: GA0074695_6143 (A0A1C4ZUI4)
  beta-D-fructose 1,6-bisphosphate + H2O = beta-D-fructose 6-phosphate + phosphate [RHEA:11064]
Member: glucose-6-phosphate isomerase (EC 5.3.1.9). Genes: pgi (GA0074695_3372, A0A1C4XJQ1)
  alpha-D-glucose 6-phosphate = beta-D-fructose 6-phosphate [RHEA:11816]
Member: triose-phosphate isomerase (EC 5.3.1.1). Genes: tpiA (GA0074695_2164, A0A1C4W7L5)
  D-glyceraldehyde 3-phosphate = dihydroxyacetone phosphate [RHEA:18585]

Pathway: gluconeogenesis (carbohydrate biosynthesis) in Micromonospora viridifaciens.
